# Propanoate metabolism - Aspergillus fumigatus
KEGG pathway afm00640
Organism: Aspergillus fumigatus (Eukaryotes > Fungi > Ascomycetes > Eurotiomycetes)
Derived from the reference map by orthology, which does not show that the pathway is active here.
Class: Metabolism > Carbohydrate metabolism

## Malonate semialdehyde pathway, propanoyl-CoA => acetyl-CoA (module M00013, complete in this genome)
1. Propanoyl-CoA <=> Propenoyl-CoA. Propanoyl-CoA + Oxygen <=> Propenoyl-CoA + Hydrogen peroxide (R12356, EC 1.3.3.6). Catalysed by acyl-CoA oxidase: AFUA_7G06090, AFUA_7G06100.
2. Propenoyl-CoA <=> 3-Hydroxypropionyl-CoA. 3-Hydroxypropionyl-CoA <=> Propenoyl-CoA + H2O (R03045, EC 4.2.1.17, 4.2.1.-). Catalysed by enoyl-CoA hydratase: AFUA_2G10920, AFUA_8G01210; multifunctional beta-oxidation protein: AFUA_4G03900.
3. 3-Hydroxypropionyl-CoA => 3-Hydroxypropanoate. 3-Hydroxypropanoate + CoA <=> 3-Hydroxypropionyl-CoA + H2O (R03158, EC 3.1.2.4). Catalysed by 3-hydroxyisobutyryl-CoA hydrolase: AFUA_5G12790.
4. 3-Hydroxypropanoate <=> 3-Oxopropanoate. 3-Hydroxypropanoate + NAD+ <=> 3-Oxopropanoate + NADH + H+ (R01608, EC 1.1.1.59). Catalysed by 3-hydroxyisobutyrate/3-hydroxypropionate dehydrogenase: AFUA_3G09470, AFUA_6G11020.
5. 3-Oxopropanoate => Acetyl-CoA. 3-Oxopropanoate + CoA + NAD+ <=> Acetyl-CoA + CO2 + NADH + H+ (R00705, EC 1.2.1.18, 1.2.1.27). Catalysed by malonate-semialdehyde dehydrogenase (acetylating) / methylmalonate-semialdehyde dehydrogenase: AFUA_4G12870. Alternatively: 3-Oxopropanoate + CoA + NADP+ <=> Acetyl-CoA + CO2 + NADPH + H+ (R00706, EC 1.2.1.18). Catalysed by malonate-semialdehyde dehydrogenase (acetylating) / methylmalonate-semialdehyde dehydrogenase: AFUA_4G12870.

## Further reactions
  Oxaloacetate + Propanoyl-CoA <=> 2-Methylcitrate. 2-Methylcitrate + CoA <=> Propanoyl-CoA + Oxaloacetate + H2O (R00931, EC 2.3.3.5). Catalysed by 2-methylcitrate synthase: AFUA_6G03590.
  2-Methylcitrate => (Z)-But-2-ene-1,2,3-tricarboxylate. 2-Methylcitrate <=> (Z)-But-2-ene-1,2,3-tricarboxylate + H2O (R04424, EC 4.2.1.79). Catalysed by 2-methylcitrate dehydratase: AFUA_2G13610, AFUA_6G03730.
  (2S,3R)-3-Hydroxybutane-1,2,3-tricarboxylate <=> Succinate. (2S,3R)-3-Hydroxybutane-1,2,3-tricarboxylate <=> Pyruvate + Succinate (R00409, EC 4.1.3.30). Catalysed by isocitrate/methylisocitrate lyase: AFUA_4G13510, AFUA_6G02860; methylisocitrate lyase: AFUA_2G00540.
  Propanoyl-CoA <=> Propionyladenylate. Propionyladenylate + CoA <=> AMP + Propanoyl-CoA (R00926, EC 6.2.1.1, 6.2.1.17). Catalysed by acetyl-CoA synthetase: AFUA_4G11080; propionyl-CoA synthetase: AFUA_2G07780, AFUA_8G00500.
  Propionyladenylate <=> Propanoate. ATP + Propanoate <=> Diphosphate + Propionyladenylate (R01354, EC 6.2.1.1, 6.2.1.17). Catalysed by acetyl-CoA synthetase: AFUA_4G11080; propionyl-CoA synthetase: AFUA_2G07780, AFUA_8G00500.
  Thiamin diphosphate + 2-Oxobutanoate => 2-(alpha-Hydroxypropyl)thiamine diphosphate. 2-Oxobutanoate + Thiamin diphosphate <=> 2-(alpha-Hydroxypropyl)thiamine diphosphate + CO2 (R10996, EC 1.2.4.4). Catalysed by 2-oxoisovalerate dehydrogenase E1 component subunit alpha: AFUA_6G08830; 2-oxoisovalerate dehydrogenase E1 component subunit beta: AFUA_3G01450.
  2-(alpha-Hydroxypropyl)thiamine diphosphate + Enzyme N6-(lipoyl)lysine <=> Enzyme N6-(S-propyldihydrolipoyl)lysine + Thiamin diphosphate (R10997, EC 1.2.4.4). Catalysed by 2-oxoisovalerate dehydrogenase E1 component subunit alpha: AFUA_6G08830; 2-oxoisovalerate dehydrogenase E1 component subunit beta: AFUA_3G01450.
  Enzyme N6-(S-propyldihydrolipoyl)lysine => Enzyme N6-(dihydrolipoyl)lysine + Propanoyl-CoA. Propanoyl-CoA + Enzyme N6-(dihydrolipoyl)lysine <=> CoA + Enzyme N6-(S-propyldihydrolipoyl)lysine (R10998, EC 2.3.1.168). Catalysed by 2-oxoisovalerate dehydrogenase E2 component (dihydrolipoyl transacylase): AFUA_1G00490, AFUA_4G12010.
  Enzyme N6-(dihydrolipoyl)lysine => Enzyme N6-(lipoyl)lysine. Enzyme N6-(dihydrolipoyl)lysine + NAD+ <=> Enzyme N6-(lipoyl)lysine + NADH + H+ (R07618, EC 1.8.1.4). Catalysed by dihydrolipoyl dehydrogenase: AFUA_2G02100.
  Propanoate <=> Propanoyl phosphate. ATP + Propanoate <=> ADP + Propanoyl phosphate (R01353, EC 2.7.2.1). Catalysed by acetate kinase: AFUA_3G10750.
  beta-Alanine <=> 3-Oxopropanoate. beta-Alanine + 2-Oxoglutarate <=> 3-Oxopropanoate + L-Glutamate (R00908, EC 2.6.1.19). Catalysed by 4-aminobutyrate aminotransferase / (S)-3-amino-2-methylpropionate transaminase: AFUA_5G06680.
  Acetyl-CoA => Malonyl-CoA. ATP + Acetyl-CoA + HCO3- <=> ADP + Orthophosphate + Malonyl-CoA (R00742, EC 6.4.1.2). Catalysed by acetyl-CoA carboxylase / biotin carboxylase 1: AFUA_2G08670.
  (S)-Methylmalonate semialdehyde => Propanoyl-CoA. (S)-Methylmalonate semialdehyde + CoA + NAD+ <=> Propanoyl-CoA + CO2 + NADH + H+ (R00935, EC 1.2.1.27). Catalysed by malonate-semialdehyde dehydrogenase (acetylating) / methylmalonate-semialdehyde dehydrogenase: AFUA_4G12870.
  Succinate <=> Succinyl-CoA. GTP + Succinate + CoA <=> GDP + Orthophosphate + Succinyl-CoA (R00432, EC 6.2.1.4). Catalysed by succinyl-CoA synthetase alpha subunit: AFUA_1G10830, AFUA_5G06130; succinyl-CoA synthetase beta subunit: AFUA_4G00290, AFUA_4G04520.
  2-Hydroxybutanoic acid <=> 2-Oxobutanoate. 2-Hydroxybutanoic acid + NAD+ <=> 2-Oxobutanoate + NADH + H+ (R01000, EC 1.1.1.27). Catalysed by L-lactate dehydrogenase: AFUA_5G14800.

## Compounds on the reference map, across all species
Acetyl-CoA; Oxaloacetate; Succinate; Thiamin diphosphate; Malonyl-CoA; Succinyl-CoA; beta-Alanine; Propanoyl-CoA; 2-Oxobutanoate; Glycerone phosphate; Propanoate; (S)-Lactate; 3-Oxopropanoate; (S)-Lactaldehyde; Propanal; Acrylic acid; Methylglyoxal; Propane-1,2-diol; (S)-Methylmalonyl-CoA; Propynoate; Lactoyl-CoA; Propenoyl-CoA; 3-Hydroxypropanoate; (R)-Methylmalonyl-CoA; Methylmalonate; 2-Methylcitrate; beta-Alanyl-CoA; Propanoyl phosphate; (Z)-But-2-ene-1,2,3-tricarboxylate; (2S,3R)-3-Hydroxybutane-1,2,3-tricarboxylate; Hydroxyacetone; 3-Hydroxypropionyl-CoA; Propane-1-ol; Propionyladenylate; 2-Hydroxybutanoic acid; 3-Oxopropionyl-CoA; (S)-Methylmalonate semialdehyde; Enzyme N6-(lipoyl)lysine; Enzyme N6-(dihydrolipoyl)lysine; 2-(alpha-Hydroxypropyl)thiamine diphosphate; Enzyme N6-(S-propyldihydrolipoyl)lysine; 2-Methyl-trans-aconitate

## Modules complete in this genome
  Malonate semialdehyde pathway, propanoyl-CoA => acetyl-CoA (M00013)

## Related pathways
  Glycolysis / Gluconeogenesis; Citrate cycle (TCA cycle); Glycine, serine and threonine metabolism; Cysteine and methionine metabolism; Valine, leucine and isoleucine degradation; beta-Alanine metabolism; Pyruvate metabolism; C5-Branched dibasic acid metabolism; Pantothenate and CoA biosynthesis
